Photosynthesis > photophosphorylation > cytochrome b6/f complex > Rieske iron-sulfur component PetC
Oryza brachyantha, MapMan bin assignment (PLAZA 5.0)

Identifier: 1.1.2.3
Parent bin: Photosynthesis > photophosphorylation > cytochrome b6/f complex

Genes assigned to this bin (1):
- LOC102722030 (cytochrome b6-f complex iron-sulfur subunit, chloroplastic)
